# RNA degradation - Borrelia hermsii DAH
KEGG pathway bhr03018
Organism: Borrelia hermsii DAH (Prokaryotes > Bacteria > Spirochaetota > Borrelia)
Genes are placed on KEGG's reference pathway by orthology. The organism may not use every step.
Class: Genetic Information Processing > Folding, sorting and degradation

The correct processing, quality control and turnover of cellular RNA molecules are critical to many aspects in the expression of genetic information. In eukaryotes, two major pathways of mRNA decay exist and both pathways are initiated by poly(A) shortening of the mRNA. In the 5' to 3' pathway, this is followed by decapping which then permits the 5' to 3' exonucleolytic degradation of transcripts. In the 3' to 5' pathway, the exosome, a large multisubunit complex, plays a key role. The exosome exists in archaeal cells, too. In bacteria, endoribonuclease E, a key enzyme involved in RNA decay and processing, organizes a protein complex called degradosome. RNase E or R interacts with the phosphate-dependent exoribonuclease polynucleotide phosphorylase, DEAD-box helicases, and additional factors in the RNA-degrading complex.

Genes
- BH0337: enolase [K01689; EC 4.2.1.11]
- BH0805: polyribonucleotide nucleotidyltransferase [K00962; EC 2.7.7.8]
- BH0230: transcription termination factor Rho [K03628]
- BH0504: hydrolase (HAD superfamily) [K18682; EC 3.1.-.-]
- BH0727: pyrophosphate--fructose 6-phosphate 1-phosphotransferase [K00850; EC 2.7.1.11]
- BH0518: chaperone protein DnaK [K04043]
- BH0264: chaperone protein DnaK [K04043]
- BH0649: 60 kDa chaperonin GroEL [K04077; EC 5.6.1.7]
